Organism: Salipiger marinus. Proteins placed by automatic annotation (unreviewed entries).

Member: cytochrome-c oxidase (EC 7.1.1.9). Genes: SAMN04487993_1005199 (A0A1G8L006), SAMN04487993_100823 (A0A1G8MG02), SAMN04487993_1008138 (A0A1G8MLY4)
  4 Fe(II)-[cytochrome c] + O2 + 8 H(+)(in) = 4 Fe(III)-[cytochrome c] + 2 H2O + 4 H(+)(out) [RHEA:11436]
Other members. Genes: SAMN04487993_1008135 (A0A1G8MLV4)

Pathway: oxidative phosphorylation (energy metabolism) in Salipiger marinus.
